MapMan bin: Amino acid metabolism > biosynthesis > glutamate family > histidine > imidazoleglycerol-phosphate synthase
Species: Trifolium pratense
Database: MapMan bin assignment (PLAZA 5.0)
Identifier: 4.1.1.2.5
Parent bin: Amino acid metabolism > biosynthesis > glutamate family > histidine

Genes assigned to this bin (1):
- TPR.G33794
